# Tp57577_TGAC_v2_gene15905 targets

Organism: Trifolium pratense
Source: PlantRegMap
Method: promoter scan with the factor's binding motif, no further support

Genes with the motif in their promoter (448):
Tp57577_TGAC_v2_gene12649, Tp57577_TGAC_v2_gene5114, Tp57577_TGAC_v2_gene8950, Tp57577_TGAC_v2_gene17598, Tp57577_TGAC_v2_gene22571, Tp57577_TGAC_v2_gene33527, Tp57577_TGAC_v2_gene5283, Tp57577_TGAC_v2_gene29026, Tp57577_TGAC_v2_gene23460, Tp57577_TGAC_v2_gene21084, Tp57577_TGAC_v2_gene18288, Tp57577_TGAC_v2_gene11546, Tp57577_TGAC_v2_gene7150, Tp57577_TGAC_v2_gene29713, Tp57577_TGAC_v2_gene16572, Tp57577_TGAC_v2_gene21794, Tp57577_TGAC_v2_gene11861, Tp57577_TGAC_v2_gene8499, Tp57577_TGAC_v2_gene25096, Tp57577_TGAC_v2_gene38138, Tp57577_TGAC_v2_gene25925, Tp57577_TGAC_v2_gene29148, Tp57577_TGAC_v2_gene11538, Tp57577_TGAC_v2_gene8316, Tp57577_TGAC_v2_gene38044,
Tp57577_TGAC_v2_gene6053, Tp57577_TGAC_v2_gene22805, Tp57577_TGAC_v2_gene37387, Tp57577_TGAC_v2_gene34040, Tp57577_TGAC_v2_gene6638, Tp57577_TGAC_v2_gene4051, Tp57577_TGAC_v2_gene10441, Tp57577_TGAC_v2_gene23971, Tp57577_TGAC_v2_gene19737, Tp57577_TGAC_v2_gene2579, Tp57577_TGAC_v2_gene6430, Tp57577_TGAC_v2_gene36848, Tp57577_TGAC_v2_gene16573, Tp57577_TGAC_v2_gene17642, Tp57577_TGAC_v2_gene19167, Tp57577_TGAC_v2_gene6895, Tp57577_TGAC_v2_gene13098, Tp57577_TGAC_v2_gene37315, Tp57577_TGAC_v2_gene4695, Tp57577_TGAC_v2_gene14141, Tp57577_TGAC_v2_gene39021, Tp57577_TGAC_v2_gene16105, Tp57577_TGAC_v2_gene514, Tp57577_TGAC_v2_gene16468, Tp57577_TGAC_v2_gene31553,
Tp57577_TGAC_v2_gene23925, Tp57577_TGAC_v2_gene32350, Tp57577_TGAC_v2_gene11890, Tp57577_TGAC_v2_gene38887, Tp57577_TGAC_v2_gene4159, Tp57577_TGAC_v2_gene10752, Tp57577_TGAC_v2_gene17260, Tp57577_TGAC_v2_gene22848, Tp57577_TGAC_v2_gene4514, Tp57577_TGAC_v2_gene38813, Tp57577_TGAC_v2_gene7452, Tp57577_TGAC_v2_gene38549, Tp57577_TGAC_v2_gene37753, Tp57577_TGAC_v2_gene37400, Tp57577_TGAC_v2_gene2323, Tp57577_TGAC_v2_gene1291, Tp57577_TGAC_v2_gene26600, Tp57577_TGAC_v2_gene38828, Tp57577_TGAC_v2_gene35584, Tp57577_TGAC_v2_gene20704, Tp57577_TGAC_v2_gene32777, Tp57577_TGAC_v2_gene2341, Tp57577_TGAC_v2_gene24328, Tp57577_TGAC_v2_gene22010, Tp57577_TGAC_v2_gene32166,
Tp57577_TGAC_v2_gene17277, Tp57577_TGAC_v2_gene4543, Tp57577_TGAC_v2_gene8351, Tp57577_TGAC_v2_gene27941, Tp57577_TGAC_v2_gene18283, Tp57577_TGAC_v2_gene39931, Tp57577_TGAC_v2_gene22192, Tp57577_TGAC_v2_gene6945, Tp57577_TGAC_v2_gene12887, Tp57577_TGAC_v2_gene7900, Tp57577_TGAC_v2_gene20339, Tp57577_TGAC_v2_gene4232, Tp57577_TGAC_v2_gene22159, Tp57577_TGAC_v2_gene9277, Tp57577_TGAC_v2_gene12296, Tp57577_TGAC_v2_gene9864, Tp57577_TGAC_v2_gene12684, Tp57577_TGAC_v2_gene40459, Tp57577_TGAC_v2_gene33410, Tp57577_TGAC_v2_gene10337, Tp57577_TGAC_v2_gene9452, Tp57577_TGAC_v2_gene6210, Tp57577_TGAC_v2_gene13358, Tp57577_TGAC_v2_gene25783, Tp57577_TGAC_v2_gene22656,
Tp57577_TGAC_v2_gene12478, Tp57577_TGAC_v2_gene33623, Tp57577_TGAC_v2_gene15229, Tp57577_TGAC_v2_gene29920, Tp57577_TGAC_v2_gene11134, Tp57577_TGAC_v2_gene31908, Tp57577_TGAC_v2_gene22393, Tp57577_TGAC_v2_gene4404, Tp57577_TGAC_v2_gene21260, Tp57577_TGAC_v2_gene14563, Tp57577_TGAC_v2_gene36593, Tp57577_TGAC_v2_gene32608, Tp57577_TGAC_v2_gene38473, Tp57577_TGAC_v2_gene2326, Tp57577_TGAC_v2_gene17435, Tp57577_TGAC_v2_gene10650, Tp57577_TGAC_v2_gene13686, Tp57577_TGAC_v2_gene37717, Tp57577_TGAC_v2_gene11349, Tp57577_TGAC_v2_gene4676, Tp57577_TGAC_v2_gene12037, Tp57577_TGAC_v2_gene20934, Tp57577_TGAC_v2_gene24146, Tp57577_TGAC_v2_gene27571, Tp57577_TGAC_v2_gene4747,
Tp57577_TGAC_v2_gene23547, Tp57577_TGAC_v2_gene5107, Tp57577_TGAC_v2_gene29864, Tp57577_TGAC_v2_gene13066, Tp57577_TGAC_v2_gene40344, Tp57577_TGAC_v2_gene10060, Tp57577_TGAC_v2_gene21581, Tp57577_TGAC_v2_gene5214, Tp57577_TGAC_v2_gene35544, Tp57577_TGAC_v2_gene32237, Tp57577_TGAC_v2_gene13209, Tp57577_TGAC_v2_gene5733, Tp57577_TGAC_v2_gene28542, Tp57577_TGAC_v2_gene15583, Tp57577_TGAC_v2_gene26412, Tp57577_TGAC_v2_gene10014, Tp57577_TGAC_v2_gene6648, Tp57577_TGAC_v2_gene8473, Tp57577_TGAC_v2_gene6124, Tp57577_TGAC_v2_gene7295, Tp57577_TGAC_v2_gene24065, Tp57577_TGAC_v2_gene34177, Tp57577_TGAC_v2_gene17408, Tp57577_TGAC_v2_gene40352, Tp57577_TGAC_v2_gene6552,
Tp57577_TGAC_v2_gene39730, Tp57577_TGAC_v2_gene25557, Tp57577_TGAC_v2_gene3759, Tp57577_TGAC_v2_gene13560, Tp57577_TGAC_v2_gene25713, Tp57577_TGAC_v2_gene34230, Tp57577_TGAC_v2_gene25628, Tp57577_TGAC_v2_gene4706, Tp57577_TGAC_v2_gene7813, Tp57577_TGAC_v2_gene685, Tp57577_TGAC_v2_gene37870, Tp57577_TGAC_v2_gene33314, Tp57577_TGAC_v2_gene33399, Tp57577_TGAC_v2_gene1980, Tp57577_TGAC_v2_gene37450, Tp57577_TGAC_v2_gene6325, Tp57577_TGAC_v2_gene22509, Tp57577_TGAC_v2_gene36032, Tp57577_TGAC_v2_gene6752, Tp57577_TGAC_v2_gene306, Tp57577_TGAC_v2_gene18436, Tp57577_TGAC_v2_gene6795, Tp57577_TGAC_v2_gene6615, Tp57577_TGAC_v2_gene18685, Tp57577_TGAC_v2_gene1240,
Tp57577_TGAC_v2_gene29918, Tp57577_TGAC_v2_gene32275, Tp57577_TGAC_v2_gene8277, Tp57577_TGAC_v2_gene5301, Tp57577_TGAC_v2_gene4214, Tp57577_TGAC_v2_gene5062, Tp57577_TGAC_v2_gene1276, Tp57577_TGAC_v2_gene32698, Tp57577_TGAC_v2_gene22944, Tp57577_TGAC_v2_gene16301, Tp57577_TGAC_v2_gene13722, Tp57577_TGAC_v2_gene18437, Tp57577_TGAC_v2_gene34201, Tp57577_TGAC_v2_gene11817, Tp57577_TGAC_v2_gene21398, Tp57577_TGAC_v2_gene27336, Tp57577_TGAC_v2_gene23985, Tp57577_TGAC_v2_gene33, Tp57577_TGAC_v2_gene27359, Tp57577_TGAC_v2_gene16633, Tp57577_TGAC_v2_gene15879, Tp57577_TGAC_v2_gene9096, Tp57577_TGAC_v2_gene35146, Tp57577_TGAC_v2_gene8056, Tp57577_TGAC_v2_gene35253,
Tp57577_TGAC_v2_gene9577, Tp57577_TGAC_v2_gene36467, Tp57577_TGAC_v2_gene39389, Tp57577_TGAC_v2_gene8709, Tp57577_TGAC_v2_gene9541, Tp57577_TGAC_v2_gene40351, Tp57577_TGAC_v2_gene14302, Tp57577_TGAC_v2_gene12210, Tp57577_TGAC_v2_gene31694, Tp57577_TGAC_v2_gene3091, Tp57577_TGAC_v2_gene30896, Tp57577_TGAC_v2_gene26942, Tp57577_TGAC_v2_gene7293, Tp57577_TGAC_v2_gene38439, Tp57577_TGAC_v2_gene8080, Tp57577_TGAC_v2_gene7075, Tp57577_TGAC_v2_gene1859, Tp57577_TGAC_v2_gene4463, Tp57577_TGAC_v2_gene24942, Tp57577_TGAC_v2_gene14943, Tp57577_TGAC_v2_gene31245, Tp57577_TGAC_v2_gene15180, Tp57577_TGAC_v2_gene9091, Tp57577_TGAC_v2_gene23033, Tp57577_TGAC_v2_gene37691,
Tp57577_TGAC_v2_gene33580, Tp57577_TGAC_v2_gene6376, Tp57577_TGAC_v2_gene40852, Tp57577_TGAC_v2_gene14035, Tp57577_TGAC_v2_gene11321, Tp57577_TGAC_v2_gene11939, Tp57577_TGAC_v2_gene10539, Tp57577_TGAC_v2_gene2824, Tp57577_TGAC_v2_gene9450, Tp57577_TGAC_v2_gene25806, Tp57577_TGAC_v2_gene21122, Tp57577_TGAC_v2_gene19438, Tp57577_TGAC_v2_gene40180, Tp57577_TGAC_v2_gene38246, Tp57577_TGAC_v2_gene20526, Tp57577_TGAC_v2_gene1145, Tp57577_TGAC_v2_gene36581, Tp57577_TGAC_v2_gene13824, Tp57577_TGAC_v2_gene4739, Tp57577_TGAC_v2_gene35986, Tp57577_TGAC_v2_gene12160, Tp57577_TGAC_v2_gene25840, Tp57577_TGAC_v2_gene28905, Tp57577_TGAC_v2_gene19524, Tp57577_TGAC_v2_gene37568,
Tp57577_TGAC_v2_gene26007, Tp57577_TGAC_v2_gene5137, Tp57577_TGAC_v2_gene13508, Tp57577_TGAC_v2_gene9734, Tp57577_TGAC_v2_gene1939, Tp57577_TGAC_v2_gene519, Tp57577_TGAC_v2_gene26040, Tp57577_TGAC_v2_gene9443, Tp57577_TGAC_v2_gene18378, Tp57577_TGAC_v2_gene39847, Tp57577_TGAC_v2_gene3359, Tp57577_TGAC_v2_gene25612, Tp57577_TGAC_v2_gene15930, Tp57577_TGAC_v2_gene1001, Tp57577_TGAC_v2_gene12006, Tp57577_TGAC_v2_gene8192, Tp57577_TGAC_v2_gene20112, Tp57577_TGAC_v2_gene27742, Tp57577_TGAC_v2_gene24805, Tp57577_TGAC_v2_gene10698, Tp57577_TGAC_v2_gene873, Tp57577_TGAC_v2_gene16910, Tp57577_TGAC_v2_gene22221, Tp57577_TGAC_v2_gene13915, Tp57577_TGAC_v2_gene32486,
Tp57577_TGAC_v2_gene28487, Tp57577_TGAC_v2_gene40082, Tp57577_TGAC_v2_gene14771, Tp57577_TGAC_v2_gene39738, Tp57577_TGAC_v2_gene40191, Tp57577_TGAC_v2_gene21922, Tp57577_TGAC_v2_gene15167, Tp57577_TGAC_v2_gene1256, Tp57577_TGAC_v2_gene2501, Tp57577_TGAC_v2_gene4694, Tp57577_TGAC_v2_gene39097, Tp57577_TGAC_v2_gene35859, Tp57577_TGAC_v2_gene15630, Tp57577_TGAC_v2_gene26427, Tp57577_TGAC_v2_gene9054, Tp57577_TGAC_v2_gene22531, Tp57577_TGAC_v2_gene37983, Tp57577_TGAC_v2_gene3425, Tp57577_TGAC_v2_gene40373, Tp57577_TGAC_v2_gene2225, Tp57577_TGAC_v2_gene17168, Tp57577_TGAC_v2_gene4334, Tp57577_TGAC_v2_gene37041, Tp57577_TGAC_v2_gene5314, Tp57577_TGAC_v2_gene22424,
Tp57577_TGAC_v2_gene10460, Tp57577_TGAC_v2_gene11539, Tp57577_TGAC_v2_gene3632, Tp57577_TGAC_v2_gene1760, Tp57577_TGAC_v2_gene1958, Tp57577_TGAC_v2_gene17815, Tp57577_TGAC_v2_gene25747, Tp57577_TGAC_v2_gene24300, Tp57577_TGAC_v2_gene30409, Tp57577_TGAC_v2_gene11851, Tp57577_TGAC_v2_gene34041, Tp57577_TGAC_v2_gene19353, Tp57577_TGAC_v2_gene37109, Tp57577_TGAC_v2_gene21843, Tp57577_TGAC_v2_gene10323, Tp57577_TGAC_v2_gene2223, Tp57577_TGAC_v2_gene3893, Tp57577_TGAC_v2_gene4687, Tp57577_TGAC_v2_gene32063, Tp57577_TGAC_v2_gene4520, Tp57577_TGAC_v2_gene11847, Tp57577_TGAC_v2_gene18172, Tp57577_TGAC_v2_gene14059, Tp57577_TGAC_v2_gene4391, Tp57577_TGAC_v2_gene1458,
Tp57577_TGAC_v2_gene5740, Tp57577_TGAC_v2_gene30206, Tp57577_TGAC_v2_gene31781, Tp57577_TGAC_v2_gene20693, Tp57577_TGAC_v2_gene33139, Tp57577_TGAC_v2_gene1484, Tp57577_TGAC_v2_gene34875, Tp57577_TGAC_v2_gene30264, Tp57577_TGAC_v2_gene5241, Tp57577_TGAC_v2_gene24897, Tp57577_TGAC_v2_gene1245, Tp57577_TGAC_v2_gene38347, Tp57577_TGAC_v2_gene30509, Tp57577_TGAC_v2_gene25773, Tp57577_TGAC_v2_gene6002, Tp57577_TGAC_v2_gene36695, Tp57577_TGAC_v2_gene15187, Tp57577_TGAC_v2_gene28451, Tp57577_TGAC_v2_gene16547, Tp57577_TGAC_v2_gene12552, Tp57577_TGAC_v2_gene25613, Tp57577_TGAC_v2_gene15983, Tp57577_TGAC_v2_gene1665, Tp57577_TGAC_v2_gene9586, Tp57577_TGAC_v2_gene27404,
Tp57577_TGAC_v2_gene20825, Tp57577_TGAC_v2_gene11572, Tp57577_TGAC_v2_gene22029, Tp57577_TGAC_v2_gene35729, Tp57577_TGAC_v2_gene7994, Tp57577_TGAC_v2_gene27351, Tp57577_TGAC_v2_gene20497, Tp57577_TGAC_v2_gene18516, Tp57577_TGAC_v2_gene10975, Tp57577_TGAC_v2_gene37197, Tp57577_TGAC_v2_gene36443, Tp57577_TGAC_v2_gene26001, Tp57577_TGAC_v2_gene38483, Tp57577_TGAC_v2_gene11415, Tp57577_TGAC_v2_gene22022, Tp57577_TGAC_v2_gene25827, Tp57577_TGAC_v2_gene30916, Tp57577_TGAC_v2_gene23984, Tp57577_TGAC_v2_gene37379, Tp57577_TGAC_v2_gene18722, Tp57577_TGAC_v2_gene24388, Tp57577_TGAC_v2_gene37652, Tp57577_TGAC_v2_gene6046, Tp57577_TGAC_v2_gene32441, Tp57577_TGAC_v2_gene13637,
Tp57577_TGAC_v2_gene34874, Tp57577_TGAC_v2_gene20558, Tp57577_TGAC_v2_gene5576, Tp57577_TGAC_v2_gene30421, Tp57577_TGAC_v2_gene5707, Tp57577_TGAC_v2_gene39776, Tp57577_TGAC_v2_gene38150, Tp57577_TGAC_v2_gene16935, Tp57577_TGAC_v2_gene15620, Tp57577_TGAC_v2_gene26337, Tp57577_TGAC_v2_gene26172, Tp57577_TGAC_v2_gene23387, Tp57577_TGAC_v2_gene22980, Tp57577_TGAC_v2_gene35681, Tp57577_TGAC_v2_gene36465, Tp57577_TGAC_v2_gene5737, Tp57577_TGAC_v2_gene40686, Tp57577_TGAC_v2_gene9673, Tp57577_TGAC_v2_gene35604, Tp57577_TGAC_v2_gene27059, Tp57577_TGAC_v2_gene24171, Tp57577_TGAC_v2_gene334, Tp57577_TGAC_v2_gene39287, Tp57577_TGAC_v2_gene21038, Tp57577_TGAC_v2_gene26268,
Tp57577_TGAC_v2_gene18381, Tp57577_TGAC_v2_gene16948, Tp57577_TGAC_v2_gene3865, Tp57577_TGAC_v2_gene37934, Tp57577_TGAC_v2_gene19560, Tp57577_TGAC_v2_gene14631, Tp57577_TGAC_v2_gene35160, Tp57577_TGAC_v2_gene24103, Tp57577_TGAC_v2_gene18738, Tp57577_TGAC_v2_gene34235, Tp57577_TGAC_v2_gene38131, Tp57577_TGAC_v2_gene38495, Tp57577_TGAC_v2_gene13947, Tp57577_TGAC_v2_gene10885, Tp57577_TGAC_v2_gene23998, Tp57577_TGAC_v2_gene6594, Tp57577_TGAC_v2_gene643, Tp57577_TGAC_v2_gene20732, Tp57577_TGAC_v2_gene36942, Tp57577_TGAC_v2_gene3248, Tp57577_TGAC_v2_gene21250, Tp57577_TGAC_v2_gene16031, Tp57577_TGAC_v2_gene38815, Tp57577_TGAC_v2_gene37024, Tp57577_TGAC_v2_gene29104,
Tp57577_TGAC_v2_gene27747, Tp57577_TGAC_v2_gene36017, Tp57577_TGAC_v2_gene11943, Tp57577_TGAC_v2_gene10364, Tp57577_TGAC_v2_gene1623, Tp57577_TGAC_v2_gene20458, Tp57577_TGAC_v2_gene24240, Tp57577_TGAC_v2_gene32921, Tp57577_TGAC_v2_gene23122, Tp57577_TGAC_v2_gene34130, Tp57577_TGAC_v2_gene21894, Tp57577_TGAC_v2_gene21349, Tp57577_TGAC_v2_gene39490, Tp57577_TGAC_v2_gene32206, Tp57577_TGAC_v2_gene163, Tp57577_TGAC_v2_gene33118, Tp57577_TGAC_v2_gene36009, Tp57577_TGAC_v2_gene28071, Tp57577_TGAC_v2_gene29944, Tp57577_TGAC_v2_gene18395, Tp57577_TGAC_v2_gene2337, Tp57577_TGAC_v2_gene13414, Tp57577_TGAC_v2_gene13633
